Lagging strand synthesis

Organism: Hordeum vulgare
Source: Plant Reactome R-HVU-9675885

Inferred computationally, by protein orthology, from the curated rice pathway; names of forms and residue numbers follow that pathway's proteins.

Part of: DNA strand Elongation

Steps in order:

1. Formation of Okazaki fragments
Equation: Processive complex → Processive complex:Okazaki fragment
Location: nucleoplasm
Enzyme or catalyst: DNA polymerase delta tetramer, DNA-directed DNA polymerase activity (EC 2.7.7.7)
Where:
  Processive complex = complex of DNA polymerase delta tetramer, RNA primer:DNA primer:origin duplex:PCNA homotrimer
  DNA polymerase delta tetramer = complex of LOC123447930, LOC123449800, LOC123443095, LOC123396596
  RNA primer:DNA primer:origin duplex:PCNA homotrimer = complex of RNA primer:origin duplex:DNA primer, PCNA homotrimer
  RNA primer:origin duplex:DNA primer = complex of DNA primer, RNA primer:origin duplex:DNA polymerase alpha:primase complex
  RNA primer:origin duplex:DNA polymerase alpha:primase complex = complex of RNA primer, origin of replication, DNA polymerase alpha:primase
  DNA polymerase alpha:primase = complex of LOC123444793, LOC123409959, LOC123426536, Ghost homologue of POLA4
  PCNA homotrimer = complex of 3 Homologues of PCNA
  Homologues of PCNA = any of LOC123427208
  Processive complex:Okazaki fragment = complex of Processive complex, Okazaki fragment
Follows, from another pathway: Formation of Processive complex (in Leading strand synthesis)
Next: step 2

2. Formation of Flap intermediate
Equation: Processive complex:Okazaki fragment → Processive complex:Okazaki fragment:Flap
Location: nucleoplasm
Where:
  Processive complex:Okazaki fragment:Flap = complex of Processive complex:Okazaki fragment, Flap
Next: step 3

3. Binding of RPA to the Flap
Equation: RPA-C + Processive complex:Okazaki fragment:Flap → Processive complex:Okazaki fragment:Flap:RPA heterotrimer
Location: nucleoplasm
Where:
  RPA-C = complex of LOC123443383, Homologues of RPA1C, LOC123409112
  Homologues of RPA1C = any of LOC123443121, LOC123424396
  Processive complex:Okazaki fragment:Flap:RPA heterotrimer = complex of Processive complex:Okazaki fragment:Flap, RPA-C

Participating genes (12): LOC123396596, LOC123409112, LOC123409959, LOC123424396, LOC123426536, LOC123427208, LOC123443095, LOC123443121, LOC123443383, LOC123444793, LOC123447930, LOC123449800